Inorganic nutrients metabolism

Organism: Triticum aestivum
Source: Plant Reactome R-TAE-5368291; GO: metabolic process (GO:0008152)

Inferred computationally, by protein orthology, from the curated rice pathway; names of forms and residue numbers follow that pathway's proteins.

Parent pathway: Metabolism and regulation
Contains the pathways:
- Ammonia assimilation cycle
- Cyanate degradation
- Nitrate assimilation
- Sulfate activation for sulfonation
- Thiosulfate disproportionation III (rhodanese)
- Response to iron deficiency

Members (sub-pathways included) (123): CYN, DMAS1-A, LOC100146080, LOC123040191, LOC123041130, LOC123041377, LOC123046187, LOC123048357, LOC123049117, LOC123049368, LOC123051085, LOC123054063, LOC123054841, LOC123061567, LOC123061864, LOC123070200, LOC123070558, LOC123071076, LOC123078640, LOC123082456, LOC123082998, LOC123083000, LOC123083078, LOC123087101, LOC123087992, LOC123087993, LOC123089423, LOC123090862, LOC123094220, LOC123094885, LOC123095878, LOC123096563, LOC123097678, LOC123099216, LOC123099357, LOC123100488, LOC123102011, LOC123103100, LOC123104020, LOC123104987, LOC123106176, LOC123106177, LOC123108313, LOC123112251, LOC123113276, LOC123121770, LOC123122789, LOC123128536, LOC123130292, LOC123130501, LOC123130517, LOC123131325, LOC123131635, LOC123132412, LOC123133995, LOC123135012, LOC123135422, LOC123136487, LOC123138401, LOC123141357, LOC123141358, LOC123143006, LOC123143974, LOC123144159, LOC123144965, LOC123145655, LOC123146117, LOC123149008, LOC123149010, LOC123151258, LOC123151603, LOC123151604, LOC123153751, LOC123158021, LOC123158440, LOC123160482, LOC123160552, LOC123163645, LOC123163832, LOC123166452, LOC123166700, LOC123167133, LOC123167175, LOC123167373, LOC123170527, LOC123179730, LOC123184397, LOC123185133, LOC123185464, LOC123187649, LOC123189961, LOC543057, TraesCS1A02G151000, TraesCS2A02G032500, TraesCS2A02G095700, TraesCS2B02G046500, TraesCS2B02G111100, TraesCS2B02G152900, TraesCS2B02G528300, TraesCS2D02G094200, TraesCS2D02G132900, TraesCS3D02G266400, TraesCS4A02G187500, TraesCS4A02G294200, TraesCS4A02G376700, TraesCS4B02G131400, TraesCS4D02G232200, TraesCS5B02G137400, TraesCS5D02G153600, TraesCS5D02G290900, TraesCS6A02G140100, TraesCS6A02G163200, TraesCS6A02G240800, TraesCS6B02G168600, TraesCS6B02G186100, TraesCS6B02G283900, TraesCS7A02G078500, TraesCS7A02G454300, TraesCS7D02G073700, TraesCS7D02G443400, TraesCS7D02G485800, TraesCSU02G154700, TraesCSU02G163900